LPS core biosynthesis in Mangrovivirga cuniculi

Class: Bacterial outer membrane biogenesis. Proteins placed by automatic annotation (unreviewed entries).

Member: lipid IVA 3-deoxy-D-manno-octulosonic acid transferase (EC 2.4.99.12). Genes: DCC35_06290 (A0A4D7JI44)
  lipid IVA (E. coli) + CMP-3-deoxy-beta-D-manno-octulosonate = alpha-Kdo-(2->6)-lipid IVA (E. coli) + CMP + H(+) [RHEA:28066]
